Protein biosynthesis > aminoacyl-tRNA synthetase activities > arginine-tRNA ligase
Vaccinium macrocarpon, MapMan bin assignment (PLAZA 5.0)

Identifier: 17.2.2
Parent bin: Protein biosynthesis > aminoacyl-tRNA synthetase activities

Genes assigned to this bin (2):
- vmacro07947
- vmacro10846
